Organism: Pseudomonas arsenicoxydans. Proteins placed by automatic annotation (unreviewed entries).

Member: glucosamine-1-phosphate N-acetyltransferase (EC 2.3.1.157); UDP-N-acetylglucosamine diphosphorylase (EC 2.7.7.23). Genes: glmU (CUN61_04885, A0A4P6G012)
  alpha-D-glucosamine 1-phosphate + acetyl-CoA = N-acetyl-alpha-D-glucosamine 1-phosphate + CoA + H(+) [RHEA:13725]
  N-acetyl-alpha-D-glucosamine 1-phosphate + UTP + H(+) = UDP-N-acetyl-alpha-D-glucosamine + diphosphate [RHEA:13509]
Member: UDP-3-O-(3-hydroxymyristoyl)glucosamine N-acyltransferase (EC 2.3.1.191). Genes: lpxD (CUN61_30565, A0A4P6GEF4)
  a UDP-3-O-[(3R)-3-hydroxyacyl]-alpha-D-glucosamine + a (3R)-hydroxyacyl-[ACP] = a UDP-2-N,3-O-bis[(3R)-3-hydroxyacyl]-alpha-D-glucosamine + holo-[ACP] + H(+) [RHEA:53836]
Member: lipid-A-disaccharide synthase (EC 2.4.1.182). Genes: lpxB (CUN61_30550, A0A4P6G9U1)
  a lipid X + a UDP-2-N,3-O-bis[(3R)-3-hydroxyacyl]-alpha-D-glucosamine = a lipid A disaccharide + UDP + H(+) [RHEA:67828]

Pathway: LPS lipid A biosynthesis (bacterial outer membrane biogenesis) in Pseudomonas arsenicoxydans.
